Organism: Corynebacterium lizhenjunii. Proteins placed by automatic annotation (unreviewed entries).

Member: glucose-1-phosphate adenylyltransferase (EC 2.7.7.27). Genes: glgC (G7Y31_04360, A0A7T0KGE1)
  alpha-D-glucose 1-phosphate + ATP + H(+) = ADP-alpha-D-glucose + diphosphate [RHEA:12120]
Other members. Genes: glgB (G7Y31_04815, A0A7T0KFV3)

Pathway: glycogen biosynthesis (glycan biosynthesis) in Corynebacterium lizhenjunii.
